Organism: Ovis aries

Receptors in cell-cell communication lists:
- CADM3: listed by ConnectomeDB2025; inferred from the human pair; PMID 15741237
- CD96: listed by ConnectomeDB2025; inferred from the human pair; PMID 17971293, 30759143
- FGFR1: listed by ConnectomeDB2025; inferred from the human pair; PMID 22955284
- [this ligand]: listed by ConnectomeDB2025; inferred from the human pair; PMID 12011057
- NECTIN3: listed by ConnectomeDB2025; inferred from the human pair; PMID 11544254, 12011057
- NECTIN4: listed by ConnectomeDB2025; inferred from the human pair; PMID 11544254, 12011057

Ligand: NECTIN1